Chromatin organisation > post-translational histone modification > histone deacetylation > HD1 histone deacetylase family > class-I histone deacetylase activities > SNL-HDA19 histone deacetylase complex > key scaffold component SNL
Capsicum annuum, MapMan bin assignment (PLAZA 5.0)

Identifier: 12.3.2.1.1.2.2
Parent bin: Chromatin organisation > post-translational histone modification > histone deacetylation > HD1 histone deacetylase family > class-I histone deacetylase activities > SNL-HDA19 histone deacetylase complex

Genes assigned to this bin (3):
- CAN.G1128.14
- CAN.G206.73
- CAN.G549.4
